Target: Slc12a1
Organism: Mus musculus (translated from human by orthology)
Identifier: P55014
Protein name: Solute carrier family 12 member 1

Regulation collected from pathway and interaction resources:
- Phosphorylation at Ser87 by Stk39 [REACH, SIGNOR; PMID 21321328, 33498219]; Oxsr1 [SIGNOR; PMID 21321328]
- Phosphorylation at Thr91 by Stk39 [PhosphoSite, SIGNOR; PMID 21321328]; Oxsr1 [PhosphoSite]
- Phosphorylation at Thr96 by Stk39 [PhosphoSite, REACH, SIGNOR; PMID 21321328, 33498219]; Oxsr1 [PhosphoSite, SIGNOR; PMID 21321328]
- Phosphorylation at Thr101 by Stk39 [PhosphoSite, REACH, SIGNOR; PMID 21321328, 30248150, 33498219]; Oxsr1 [PhosphoSite, REACH, SIGNOR; PMID 30248150, 21321328]
- Phosphorylation at Thr114 by Oxsr1 [PhosphoSite]
- Phosphorylation at Ser116 by Oxsr1 [PhosphoSite]
- Phosphorylation at Ser126 by Stk39 [REACH, SIGNOR; PMID 33498219, 21321328]; Oxsr1 [SIGNOR; PMID 21321328]; Prkaa1 [PhosphoSite]